Oxidative phosphorylation in Heterorhabditis bacteriophora

Class: Energy metabolism. Proteins placed by automatic annotation (unreviewed entries).

Member: cytochrome-c oxidase (EC 7.1.1.9). Genes: A0A1I7XVV4
  4 Fe(II)-[cytochrome c] + O2 + 8 H(+)(in) = 4 Fe(III)-[cytochrome c] + 2 H2O + 4 H(+)(out) [RHEA:11436]
Other members. Genes: A0A1I7X8U9, A0A1I7XA39
